A KEGG organism pathway
Organism: Azorhizobium caulinodans (Prokaryotes > Bacteria > Alphaproteobacteria > Azorhizobium)
Projected from a reference pathway through KEGG orthologs, so not all of it need apply to this organism.

[Interactions and regulation (reference wiring, genes placed by orthology)]
Sulfate/Thiosulfate is linked to the complex of cysA/AZC_0919 [cysA] + cysW + cysT + AZC_0302 [cysP] (relation type not given).
Orthophosphate is linked to the complex of AZC_4034 [pstB]/AZC_3106 [pstB] + AZC_4035 [pstA] + pstC + AZC_4037 [pstS] (relation type not given).
Nitrate/Nitrite/Cyanate is linked to the complex of AZC_0684 [nrtC]/AZC_0762 [nrtC] + nrtB/AZC_0761 [nrtB] + nrtA/AZC_0760 [nrtA] (relation type not given).
Orthophosphoric monoester is linked to the complex of phnC + AZC_1056 [phnE]/AZC_1055 [phnE] + AZC_1057 [phnD] (relation type not given).
Capsular polysaccharide is linked to the complex of AZC_0040 [kpsM] + wzt + wcbD (relation type not given).
Alkanesulfonate is linked to the complex of AZC_3162 [ssuB] group (AZC_3162 [ssuB], AZC_3173 [ssuB], AZC_2645 [ssuB], AZC_2715 [ssuB], AZC_1952 [ssuB], AZC_2363 [ssuB], AZC_1943 [ssuB]) + AZC_3161 [ssuC] group (AZC_3161 [ssuC], AZC_3164 [ssuC], AZC_3169 [ssuC], AZC_3168 [ssuC], AZC_2644 [ssuC], AZC_1951 [ssuC], AZC_1942 [ssuC], AZC_2362 [ssuC]) + AZC_3160 [ssuA] group (AZC_3160 [ssuA], AZC_3163 [ssuA], AZC_3171 [ssuA], AZC_3170 [ssuA], AZC_3177 [ssuA], AZC_2646 [ssuA], AZC_1944 [ssuA], AZC_2361 [ssuA], AZC_1950 [ssuA], AZC_2714 [ssuA]) (relation type not given).
4-Amino-5-hydroxymethyl-2-methylpyrimidine/N-Formyl-4-amino-5-aminomethyl-2-methylpyrimidine is linked to the complex of AZC_2058 [thiZ] + AZC_2057 [thiX] + AZC_2056 [thiY] (relation type not given).
L-Glutamate/L-Aspartate is linked to the complex of AZC_1924 [gltL] + AZC_1926 [gltJ] + AZC_1925 [gltK] + AZC_1927 [gltI] (relation type not given).
Lipo-oligosaccharide is linked to the complex of nodI + nodJ (relation type not given).
Fe3+ is linked to the complex of AZC_1735 [afuC] + AZC_2244 [afuB] + AZC_2245 [afuA] (relation type not given).
Molybdate is linked to the complex of modC + AZC_2369 [modB] + AZC_2368 [modA]/AZC_3358 [modA]/AZC_0879 [modA] (relation type not given).
L-Amino acid is linked to the complex of AZC_1588 [aapP] + AZC_1587 [aapM] + AZC_1586 [aapQ] + AZC_1585 [aapJ]/AZC_0956 [aapJ] (relation type not given).
Lipoprotein is linked to the complex of lolD + lolC (relation type not given).
Putrescine is linked to the complex of AZC_3517 [potI] + AZC_3519 [potG] + AZC_1465 [potF] + AZC_3518 [potH] (relation type not given).
Lipopolysaccharide is linked to the complex of AZC_3926 [lptB] + AZC_4324 [lptG] + AZC_4325 [lptF] (relation type not given).
Heme is linked to the complex of ccmA + ccmB + ccmC (relation type not given).
Maltose/Maltodextrin is linked to AZC_4208 [msmX] (relation type not given).
Betaine/Choline/L-Proline is linked to the complex of AZC_1187 [proV] + AZC_1186 [proW] + AZC_1185 [proX] (relation type not given).
Galactose oligosaccharide/Cyclomaltodextrin/Maltodextrin is linked to AZC_4208 [msmX] (relation type not given).
L-Valine/L-Leucine/L-Isoleucine is linked to the complex of AZC_2945 [livF] group (AZC_2945 [livF], AZC_3005 [livF], AZC_0478 [livF], AZC_1436 [livF], AZC_1887 [livF], AZC_2113 [livF], AZC_2791 [livF], AZC_3195 [livF], AZC_4075 [livF], AZC_4512 [livF], AZC_4584 [livF], AZC_2868 [livF]) + AZC_1886 [livG] group (AZC_1886 [livG], AZC_4511 [livG], AZC_0199 [livG], AZC_2944 [livG], AZC_1437 [livG], AZC_2869 [livG], AZC_2792 [livG], AZC_3194 [livG], AZC_4589 [livG], AZC_4076 [livG], AZC_2112 [livG], AZC_0479 [livG]) + AZC_2793 [livH] group (AZC_2793 [livH], AZC_2943 [livM], AZC_1886 [livG], AZC_2870 [livM], AZC_0480 [livM], AZC_1438 [livM], AZC_2111 [livM], AZC_3002 [livM], AZC_3193 [livM], AZC_4077 [livM], AZC_4515 [livM], AZC_4586 [livM]) + AZC_4514 [livH] group (AZC_4514 [livH], AZC_2942 [livH], AZC_1885 [livH], AZC_2110 [livH], AZC_1439 [livH], AZC_2871 [livH], AZC_3192 [livH], AZC_4587 [livH], AZC_4078 [livH], AZC_0481 [livH], AZC_2793 [livH], AZC_1542 [livH], AZC_0197 [livH], AZC_3001 [livH]) + AZC_0196 [livK] group (AZC_0196 [livK], AZC_4513 [livK], AZC_2947 [livK], AZC_4079 [livK], AZC_3000 [livK], AZC_2338 [livK], AZC_0589 [livK], AZC_1884 [livK], AZC_1440 [livK], AZC_2794 [livK], AZC_3191 [livK], AZC_4435 [livK], AZC_4585 [livK], AZC_2109 [livK], AZC_0477 [livK], AZC_2872 [livK], AZC_1368 [livK], AZC_3210 [livK]) (relation type not given).
Melibiose/Raffinose/Isomaltotriose is linked to AZC_4208 [msmX] (relation type not given).
Mannitol/D-Sorbitol is linked to AZC_4208 [msmX] (relation type not given).
D-Methionine is linked to the complex of AZC_3691 [metN] + AZC_3692 [metI] + yaeC/AZC_3174 [metQ] (relation type not given).
Urea is linked to the complex of AZC_1762 [urtE]/AZC_4102 [urtE]/AZC_3885 [urtE] + AZC_1761 [urtD]/AZC_4103 [urtD]/AZC_3886 [urtD] + AZC_4104 [urtC]/AZC_1760 [urtC]/AZC_3887 [urtC] + AZC_1759 [urtB]/AZC_4105 [urtB]/AZC_3888 [urtB] + AZC_1758 [urtA]/AZC_4106 [urtA]/AZC_3889 [urtA] (relation type not given).
Sucrose/Maltose/alpha,alpha-Trehalose is linked to AZC_4208 [msmX] (relation type not given).
Glutathione is linked to the complex of AZC_2996 [gsiA] + AZC_2993 [gsiD] + AZC_2994 [gsiC] + AZC_2995 [gsiB] (relation type not given).
Cellobiose is linked to AZC_4208 [msmX] (relation type not given).
alpha-1,5-L-Arabinobiose/alpha-1,5-L-Arabinotriose/alpha-1,5-L-Arabinotetraose is linked to AZC_4208 [msmX] (relation type not given).
Chitobiose is linked to AZC_4208 [msmX] (relation type not given).
Phospholipid is linked to the complex of AZC_2214 [mlaF] + AZC_2213 [mlaE] + AZC_2215 [mlaD] (relation type not given).
Fe(III)hydroxamate is linked to the complex of AZC_1624 [fhuD]/AZC_3248 [fhuD] + AZC_1623 [fhuB]/AZC_3249 [fhuB] + AZC_1625 [fhuC]/AZC_3237 [fhuC] (relation type not given).
D-Glucose/D-Mannose is linked to AZC_4208 [msmX] (relation type not given).
Adenosine/Inosine/Uridine is linked to the complex of AZC_2813 [bmpA]/AZC_3199 [bmpA] + AZC_3202 [nupC] + AZC_3200 [nupA] + AZC_3201 [nupB] (relation type not given).
AI-2/D-Ribose/D-Xylose is linked to the complex of AZC_1416 [rbsA] + AZC_1417 [rbsC]/AZC_1418 [rbsC] + AZC_1419 [rbsB] (relation type not given).
Biotin is linked to the complex of AZC_3756 [bioN] + AZC_3755 [bioM] + bioY/AZC_0362 [bioY] (relation type not given).
Biotin is linked to bioY/AZC_0362 [bioY] (relation type not given).
sn-Glycerol 3-phosphate is linked to the complex of AZC_4396 [ugpE] + AZC_4395 [ugpA] + AZC_4394 [ugpB] (relation type not given).

[Genes]
AZC_0302: thiosulphate-binding protein [K02048]
AZC_0922: sulfate ABC transporter [K23163]
cysT (AZC_0921): sulphate transport system permease protein 2 [K02046]
cysT (AZC_3733): sulfate ABC transporter permease protein [K02046]
cysW (AZC_0920): sulphate transport system permease protein 2 [K02047]
cysW (AZC_3734): sulfate ABC transporter permease protein [K02047]
AZC_0919: sulphate transport system permease protein 1 [K02045; EC 7.3.2.3]
cysA (AZC_1205): sulfate/thiosulfate import ATP-binding protein [K02045; EC 7.3.2.3]
AZC_0760: ABC transporter nitrate-binding protein [K15576]
nrtA (AZC_0686): nitrate transporter component [K15576]
AZC_0761: nitrate ABC transporter permease protein [K15577]
nrtB (AZC_0685): nitrate transporter component [K15577]
AZC_0684: nitrate transport ATP-binding subunits C and D protein [K15578; EC 7.3.2.4]
AZC_0762: ABC transporter ATP-binding protein [K15578; EC 7.3.2.4]
AZC_3160: ABC transporter substrate binding protein [K15553]
AZC_3163: ABC transporter substrate binding protein [K15553]
AZC_3171: sulfate ester transport system substrate-binding protein [K15553]
AZC_3170: sulfate ester transport system substrate-binding protein [K15553]
AZC_3177: putative sulfate ester transport system substrate-binding protein precursor [K15553]
AZC_2646: ABC transporter substrate binding protein [K15553]
AZC_1944: ABC transporter substrate binding protein [K15553]
AZC_2361: ABC transporter periplasmic binding protein [K15553]
AZC_1950: putative periplasmic substrate-binding transmembrane protein [K15553]
AZC_2714: ABC transporter periplasmic binding protein [K15553]
AZC_3161: putative alkanesulfonate transport system permease protein [K15554]
AZC_3164: ABC transporter permease protein [K15554]
AZC_3169: sulfate ester transport system permease protein [K15554]
AZC_3168: sulfate ester transporter permease component [K15554]
AZC_2644: ABC transporter permease protein [K15554]
AZC_1951: putative ABC-type nitrate/sulfonate/bicarbonate transport system permease component [K15554]
AZC_1942: ABC-type nitrate/sulfonate/bicarbonate transport system permease [K15554]
AZC_2362: ABC transporter permease protein [K15554]
AZC_3162: ATPase [K15555; EC 7.6.2.14]
AZC_3173: ABC nitrate/sulfonate/bicarbonate family transporter ATPase subunit [K15555; EC 7.6.2.14]
AZC_2645: ABC transporter ATP-binding protein [K15555; EC 7.6.2.14]
AZC_2715: ABC transporter ATP-binding protein [K15555; EC 7.6.2.14]
AZC_1952: ABC transporter ATP-binding protein [K15555; EC 7.6.2.14]
AZC_2363: ABC transporter ATP-binding protein [K15555; EC 7.6.2.14]
AZC_1943: ABC transporter ATP-binding protein [K15555; EC 7.6.2.14]
AZC_2056: ABC transporter substrate binding protein [K15598]
AZC_2057: ABC transporter permease protein [K15599]
AZC_2058: ABC transporter ATP-binding protein [K15600]
AZC_2368: molybdenum ABC transporter periplasmic binding protein [K02020]
AZC_3358: putative ABC-type molybdate transport system periplasmic component [K02020]
AZC_0879: ABC-type molybdate transport system periplasmic component [K02020]
AZC_2369: molybdate ABC transporter permease protein [K02018]
modC (AZC_2370): molybdenum import ATP-binding protein [K02017; EC 7.3.2.5]
AZC_2245: iron compound ABC transporter periplasmic iron compound-binding protein [K02012]
AZC_2244: iron compound ABC transporter permease protein [K02011]
AZC_1735: ABC transporter nucleotide binding ATPase protein [K02010; EC 7.2.2.7]
AZC_1465: ABC transporter substrate binding protein [K11073]
AZC_3517: spermidine/putrescine ABC transporter permease protein [K11074]
AZC_3518: spermidine/putrescine ABC transporter permease component I protein [K11075]
AZC_3519: spermidine/putrescine ABC transporter ATP-binding subunit [K11076; EC 7.6.2.16]
AZC_1185: glycine betaine/L-proline ABC transporter [K02002]
AZC_1186: ABC transporter permease [K02001]
AZC_1187: ABC transporter ATP-binding protein [K02000; EC 7.6.2.9]
AZC_4208: ABC transporter ATP-binding protein [K10112; EC 7.5.2.-]
AZC_2215: ABC-type transport system protein [K02067]
AZC_2213: protein of unknown function [K02066]
AZC_2214: ATP-binding component of ABC transporter [K02065]
AZC_2813: basic membrane lipoprotein [K07335]
AZC_3199: uncharacterized ABC-type transport periplasmic component [K07335]
AZC_3201: ABC transporter permease 1 [K23535]
AZC_3202: ABC transporter permease protein 2 [K23536]
AZC_3200: putative ABC-transporter ATP-binding protein [K23537]
AZC_1419: ABC transporter sugar-binding protein [K10439]
AZC_1417: sugar ABC transporter permease protein [K10440]
AZC_1418: sugar ABC transporter permease protein [K10440]
AZC_1416: sugar ABC transporter ATP-binding protein [K10441; EC 7.5.2.7]
AZC_4394: putative sn-glycerol 3-phosphate transport periplasmic binding protein [K05813]
AZC_4395: glycerol-3-phosphate ABC transporter permease protein [K05814]
AZC_4396: putative sn-glycerol-3-phosphate transmembrane ABC transporter protein [K05815]
AZC_4037: periplasmic phosphate binding protein [K02040]
pstC (AZC_4036): phosphate ABC transporter, permease protein [K02037]
AZC_4035: phosphate transport system permease protein 2 [K02038]
AZC_4034: phosphate transport system permease protein 1 [K02036; EC 7.3.2.1]
AZC_3106: phosphate transport system permease protein 1 [K02036; EC 7.3.2.1]
AZC_1057: phosphonate-binding periplasmic protein [K02044]
AZC_1056: phosphonate uptake transporter [K02042]
AZC_1055: phosphonate uptake transporter [K02042]
phnC (AZC_1058): phosphonate ABC transporter [K02041; EC 7.3.2.2]
AZC_1927: putative amino acid ABC transporter periplasmic amino acid-binding protein [K10001]
AZC_1925: glutamate/aspartate transport system permease protein 1 [K10002]
AZC_1926: glutamate/aspartate transport system permease protein 2 [K10003]
AZC_1924: glutamate/aspartate transport ATP-binding protein [K10004; EC 7.4.2.1]
AZC_1585: extracellular solute-binding protein [K09969]
AZC_0956: extracellular solute-binding protein [K09969]
AZC_1586: amino acid ABC transporter permease protein precursor [K09970]
AZC_1587: amino acid ABC transporter permease protein [K09971]
AZC_1588: general L-amino acid ABC transporter ATP-binding protein [K09972; EC 7.4.2.1]
AZC_0196: ABC-type branched-chain amino acid transport systems [K01999]
AZC_4513: ABC transporter substrate binding protein [K01999]
AZC_2947: amino acid ABC transporter substrate binding protein [K01999]
AZC_4079: putative branched-chain amino acid transport substrate-binding protein precursor [K01999]
AZC_3000: ABC transport solute-binding protein [K01999]
AZC_2338: putative ABC transport protein substrate-binding component [K01999]
AZC_0589: putative ABC transport protein [K01999]
AZC_1884: branched-chain amino acid ABC transporter periplasmic amino acid binding protein [K01999]
AZC_1440: amino acid ABC transporter, periplasmic amino-acid binding protein [K01999]
AZC_2794: ABC transporter substrate binding protein [K01999]
AZC_3191: putative substrate-binding protein [K01999]
AZC_4435: putative substrate-binding protein [K01999]
AZC_4585: ABC transporter substrate binding protein [K01999]
AZC_2109: branched-chain amino acid transport system substrate-binding protein [K01999]
AZC_0477: putative ABC-transport systems periplasmic component precursor [K01999]
AZC_2872: ABC-type branched-chain amino acid transport periplasmic component [K01999]
AZC_1368: ABC transporter periplasmic substrate-binding protein [K01999]
AZC_3210: ABC-type branched-chain amino acid transport periplasmic component [K01999]
AZC_4514: putative branched-chain amino acid transport permease [K01997]
AZC_2942: branched-chain amino acid ABC transporter permease protein [K01997]
AZC_1885: putative branched-chain amino acid transport system permease [K01997]
AZC_2110: branched-chain amino acid ABC transporter permease protein [K01997]
AZC_1439: branched-chain amino acid uptake ABC transporter permease [K01997]
AZC_2871: ABC-type branched-chain amino acid transport permease component [K01997]
AZC_3192: ABC transporter permease protein [K01997]
AZC_4587: ABC transporter permease protein [K01997]
AZC_4078: amino acid ABC transporter permease protein [K01997]
AZC_0481: branched-chain amino acid ABC transporter permease protein [K01997]
AZC_2793: ABC transporter permease protein [K01997, K01998]
AZC_1542: putative branched-chain amino acid ABC-type transport permease component [K01997]
AZC_0197: putative inner-membrane translocator [K01997]
AZC_3001: ABC transport permease protein [K01997]
AZC_2943: branched-chain amino acid ABC transporter permease protein [K01998]
AZC_1886: putative branched-chain amino acid transport system protein 1 [K01995, K01998]
AZC_2870: ABC-type branched-chain amino acid transport permease component [K01998]
AZC_0480: branched-chain amino acid ABC transporter permease protein [K01998]
AZC_1438: branched-chain amino acid uptake ABC transporter permease protein [K01998]
AZC_2111: amino acid ABC transporter permease protein [K01998]
AZC_3002: ABC transport permease protein [K01998]
AZC_3193: ABC transporter permease protein [K01998]
AZC_4077: amino acid ABC transporter permease protein [K01998]
AZC_4515: putative ABC transporter, permease protein precursor [K01998]
AZC_4586: ABC-type branched-chain amino acid transport system permease component [K01998]
AZC_4511: ABC-type branched-chain amino acid transport ATPase component [K01995]
AZC_0199: ABC branched-chain amino acid transporter [K01995]
AZC_2944: ABC-type uncharacterized transport ATPase component [K01995]
AZC_1437: branched-chain amino acid ABC transporter ATP-binding protein [K01995]
AZC_2869: ABC-type branched-chain amino acid transport ATPase component [K01995]
AZC_2792: ABC transporter related protein [K01995]
AZC_3194: ABC transporter ATP-binding protein [K01995]
AZC_4589: ABC transporter ATP-binding protein [K01995]
AZC_4076: amino acid ABC transporter ATP-binding protein [K01995]
AZC_2112: ABC transporter ATP-binding protein [K01995]
AZC_0479: ABC transporter [K01995]
AZC_2945: amino acid ABC transporter ATP-binding protein [K01996]
AZC_3005: ABC transport ATP-binding protein [K01996]
AZC_0478: ABC transporter [K01996]
AZC_1436: branched-chain amino acid ABC transporter ATP-binding protein [K01996]
AZC_1887: putative branched-chain amino acid transport system protein 2 [K01996]
AZC_2113: ABC transporter ATP-binding protein [K01996]
AZC_2791: ABC transporter related protein [K01996]
AZC_3195: ABC transporter ATP-binding protein [K01996]
AZC_4075: amino acid ABC transporter ATP-binding protein [K01996]
AZC_4512: ABC-type branched-chain amino acid transport ATPase component [K01996]
AZC_4584: ABC transporter substrate binding protein [K01996]
AZC_2868: ABC-type branched-chain amino acid transport ATPase component [K01996]
yaeC (AZC_3693): lipoprotein YaeC precursor [K02073]
AZC_3174: NLPA lipoprotein precursor [K02073]
yaeC (AZC_0940): YaeC lipoprotein [K02073]
AZC_3692: putative ABC transporter permease protein [K02072]
AZC_3691: ABC transporter ATP-binding protein [K02071]
AZC_1758: putative urea short-chain amide uptake protein [K11959]
AZC_4106: amide-urea binding protein precursor [K11959]
AZC_3889: putative urea/short-chain amide transport system substrate-binding protein precursor [K11959]
AZC_1759: ABC transporter permease protein precursor [K11960]
AZC_4105: putative branched-chain amino acid transport system permease protein [K11960]
AZC_3888: putative ABC transporter permease protein [K11960]
AZC_4104: ABC transporter permease protein [K11961]
AZC_1760: ABC transporter permease protein [K11961]
AZC_3887: inner-membrane translocator [K11961]
AZC_1761: ABC transporter ATP-binding protein [K11962]
AZC_4103: ABC transporter ATP-binding protein [K11962]
AZC_3886: ATPase [K11962]
AZC_1762: ABC transporter ATP-binding protein [K11963]
AZC_4102: putative ABC transporter ATP-binding component [K11963]
AZC_3885: putative urea/short-chain amide transport system ATP-binding protein [K11963]
AZC_2995: ABC transporter periplasmic binding protein [K13889]
AZC_2994: ABC transporter permease protein [K13890]
AZC_2993: ABC-type dipeptide/oligopeptide/nickel transport permease protein [K13891]
AZC_2996: ABC transporter ATP-binding protein [K13892]
AZC_0134: putative ABC transporter solute-binding protein precursor [K13893]
AZC_0135: ABC transporter substrate binding protein [K13893]
AZC_0133: peptide ABC transporter permease protein [K13894]
AZC_0132: peptide ABC transporter permease protein [K13895]
AZC_0129: ABC transporter [K13896]
AZC_1624: ABC Fe+3 hydroxamate (ferrichrome) transporter [K23227]
AZC_3248: ferrichrome-binding periplasmic protein precursor [K23227]
AZC_1623: ABC Fe+3 hydroxamate (ferrichrome) transporter [K23228]
AZC_3249: ABC type hydroxamate-dependent iron uptake duplicated permease [K23228]
AZC_1625: ferrichrome-iron transporter [K10829; EC 7.2.2.16]
AZC_3237: ABC-type cobalamin [K10829; EC 7.2.2.16]
AZC_0362: bioY family protein [K03523]
bioY (AZC_3757): bioY family protein precursor [K03523]
bioY (AZC_2177): bioY family protein [K03523]
AZC_3756: putative cobalt transport system permease protein [K16783]
AZC_3755: ABC transporter ATPase subunit [K16784; EC 7.6.2.-]
wcbD (AZC_0039): WcbD protein [K10107]
wcbD (AZC_0041): WcbD protein [K10107]
AZC_0040: putative capsule polysaccharide export inner-membrane protein [K09688]
wzt (AZC_0042): putative ABC-2 transporter [K09689; EC 7.6.2.12]
nodJ (AZC_3812): nodulation protein J [K09694]
nodI (AZC_3813): nod factor export ATP-binding protein I [K09695]
lolC (AZC_1687): lipoprotein releasing system transmembrane protein [K09808]
lolD (AZC_1688): lipoprotein-releasing system ATP-binding protein [K09810; EC 7.6.2.-]
ccmD (AZC_4456): heme exporter protein D [K02196]
ccmC (AZC_4457): cytochrome c-type biogenesis protein [K02195]
ccmB (AZC_4459): cytochrome c-type biogenesis protein [K02194]
ccmA (AZC_4460): heme exporter protein [K02193; EC 7.6.2.5]
AZC_4325: putative permease precursor [K07091]
AZC_4324: permease precursor [K11720]
AZC_3926: putative ABC transporter ATP-binding protein in ntrA/rpoN 5'region [K06861; EC 7.5.2.5]
ftsX (AZC_4612): putative cell division protein [K09811]
ftsE (AZC_4611): cell division ATP-binding protein [K09812]
AZC_2820: ABC transporter [K11085; EC 7.5.2.6]
AZC_1507: ABC transporter [K24821]
prtD (AZC_4668): type I secretion system ATPase [K12536]
expD1 (AZC_3328): putative ABC transporter protein [K12536]
AZC_0583: ABC transporter ATP-binding/permease protein [K16012]
cydD (AZC_0582): ABC transporter ATP-binding protein [K16013]
AZC_3988: ABC-type siderophore export system [K06160]
AZC_1475: ABC transporter-like protein [K02471]

The pathway described above: ABC transporters - Azorhizobium caulinodans
KEGG pathway azc02010
Class: Environmental Information Processing > Membrane transport
